A KEGG organism pathway
Organism: Phaeoacremonium minimum (Eukaryotes > Fungi > Ascomycetes > Sordariomycetes)
Genes are placed on KEGG's reference pathway by orthology. The organism may not use every step.

## Reaction sequence 1
1) L-Leucine <=> 4-Methyl-2-oxopentanoate. L-Leucine + 2-Oxoglutarate <=> 4-Methyl-2-oxopentanoate + L-Glutamate (R01090, EC 2.6.1.42). Catalysed by branched-chain amino acid aminotransferase: UCRPA7_1711, UCRPA7_7359, UCRPA7_755, UCRPA7_8427.
2) 4-Methyl-2-oxopentanoate + Enzyme N6-(lipoyl)lysine => [Dihydrolipoyllysine-residue (2-methylpropanoyl)transferase] S-(3-methylbutanoyl)dihydrolipoyllysine. 4-Methyl-2-oxopentanoate + Thiamin diphosphate <=> 3-Methyl-1-hydroxybutyl-ThPP + CO2 (R07601, EC 1.2.4.4). Catalysed by 2-oxoisovalerate dehydrogenase E1 component subunit alpha: UCRPA7_7321; 2-oxoisovalerate dehydrogenase E1 component subunit beta: UCRPA7_2689. Then: 3-Methyl-1-hydroxybutyl-ThPP + Enzyme N6-(lipoyl)lysine <=> [Dihydrolipoyllysine-residue (2-methylpropanoyl)transferase] S-(3-methylbutanoyl)dihydrolipoyllysine + Thiamin diphosphate (R07602, EC 1.2.4.4). Catalysed by 2-oxoisovalerate dehydrogenase E1 component subunit alpha: UCRPA7_7321; 2-oxoisovalerate dehydrogenase E1 component subunit beta: UCRPA7_2689.
3) [Dihydrolipoyllysine-residue (2-methylpropanoyl)transferase] S-(3-methylbutanoyl)dihydrolipoyllysine => 3-Methylbutanoyl-CoA + Enzyme N6-(dihydrolipoyl)lysine. 3-Methylbutanoyl-CoA + Enzyme N6-(dihydrolipoyl)lysine <=> CoA + [Dihydrolipoyllysine-residue (2-methylpropanoyl)transferase] S-(3-methylbutanoyl)dihydrolipoyllysine (R04097, EC 2.3.1.168). Catalysed by 2-oxoisovalerate dehydrogenase E2 component (dihydrolipoyl transacylase): UCRPA7_2421.
4) Enzyme N6-(dihydrolipoyl)lysine => Enzyme N6-(lipoyl)lysine. Enzyme N6-(dihydrolipoyl)lysine + NAD+ <=> Enzyme N6-(lipoyl)lysine + NADH + H+ (R07618, EC 1.8.1.4). Catalysed by dihydrolipoyl dehydrogenase: UCRPA7_1946.
5) From the product of step 3: 3-Methylbutanoyl-CoA => 3-Methylcrotonyl-CoA. 3-Methylbutanoyl-CoA + FAD <=> 3-Methylcrotonyl-CoA + FADH2 (R04095, EC 1.3.8.4, 1.3.8.7). Catalysed by acyl-CoA dehydrogenase: UCRPA7_3836, UCRPA7_5802, UCRPA7_8022; isovaleryl-CoA dehydrogenase: UCRPA7_4888.
6) 3-Methylcrotonyl-CoA => 3-Methylglutaconyl-CoA. ATP + 3-Methylcrotonyl-CoA + HCO3- <=> ADP + Orthophosphate + 3-Methylglutaconyl-CoA (R04138, EC 6.4.1.4). Catalysed by 3-methylcrotonyl-CoA carboxylase alpha subunit: UCRPA7_2872; 3-methylcrotonyl-CoA carboxylase beta subunit: UCRPA7_4887.
7) 3-Methylglutaconyl-CoA <=> (S)-3-Hydroxy-3-methylglutaryl-CoA. (S)-3-Hydroxy-3-methylglutaryl-CoA <=> 3-Methylglutaconyl-CoA + H2O (R02085, EC 4.2.1.18). Catalysed by methylglutaconyl-CoA hydratase: UCRPA7_8910.
8) (S)-3-Hydroxy-3-methylglutaryl-CoA => Acetoacetate. (S)-3-Hydroxy-3-methylglutaryl-CoA <=> Acetyl-CoA + Acetoacetate (R01360, EC 4.1.3.4). Catalysed by hydroxymethylglutaryl-CoA lyase: UCRPA7_6072, UCRPA7_7424.

## Further reactions
  3-Methyl-2-oxobutanoic acid + Thiamin diphosphate => 2-Methyl-1-hydroxypropyl-ThPP. 3-Methyl-2-oxobutanoic acid + Thiamin diphosphate <=> 2-Methyl-1-hydroxypropyl-ThPP + CO2 (R07599, EC 1.2.4.4). Catalysed by 2-oxoisovalerate dehydrogenase E1 component subunit alpha: UCRPA7_7321; 2-oxoisovalerate dehydrogenase E1 component subunit beta: UCRPA7_2689.
  2-Methyl-1-hydroxypropyl-ThPP + Enzyme N6-(lipoyl)lysine <=> [Dihydrolipoyllysine-residue (2-methylpropanoyl)transferase] S-(2-methylpropanoyl)dihydrolipoyllysine + Thiamin diphosphate (R07600, EC 1.2.4.4). Catalysed by 2-oxoisovalerate dehydrogenase E1 component subunit alpha: UCRPA7_7321; 2-oxoisovalerate dehydrogenase E1 component subunit beta: UCRPA7_2689.
  (S)-3-Methyl-2-oxopentanoic acid + Thiamin diphosphate => 2-Methyl-1-hydroxybutyl-ThPP. (S)-3-Methyl-2-oxopentanoic acid + Thiamin diphosphate <=> 2-Methyl-1-hydroxybutyl-ThPP + CO2 (R07603, EC 1.2.4.4). Catalysed by 2-oxoisovalerate dehydrogenase E1 component subunit alpha: UCRPA7_7321; 2-oxoisovalerate dehydrogenase E1 component subunit beta: UCRPA7_2689.
  Enzyme N6-(lipoyl)lysine + 2-Methyl-1-hydroxybutyl-ThPP => [Dihydrolipoyllysine-residue (2-methylpropanoyl)transferase] S-(2-methylbutanoyl)dihydrolipoyllysine + Thiamin diphosphate. 2-Methyl-1-hydroxybutyl-ThPP + Enzyme N6-(lipoyl)lysine <=> [Dihydrolipoyllysine-residue (2-methylpropanoyl)transferase] S-(2-methylbutanoyl)dihydrolipoyllysine + Thiamin diphosphate (R07604, EC 1.2.4.4). Catalysed by 2-oxoisovalerate dehydrogenase E1 component subunit alpha: UCRPA7_7321; 2-oxoisovalerate dehydrogenase E1 component subunit beta: UCRPA7_2689.
  [Dihydrolipoyllysine-residue (2-methylpropanoyl)transferase] S-(2-methylbutanoyl)dihydrolipoyllysine => (S)-2-Methylbutanoyl-CoA + Enzyme N6-(dihydrolipoyl)lysine. (S)-2-Methylbutanoyl-CoA + Enzyme N6-(dihydrolipoyl)lysine <=> CoA + [Dihydrolipoyllysine-residue (2-methylpropanoyl)transferase] S-(2-methylbutanoyl)dihydrolipoyllysine (R03174, EC 2.3.1.168). Catalysed by 2-oxoisovalerate dehydrogenase E2 component (dihydrolipoyl transacylase): UCRPA7_2421.
  (S)-2-Methylbutanoyl-CoA => 2-Methylbut-2-enoyl-CoA. (S)-2-Methylbutanoyl-CoA + Acceptor <=> 2-Methylbut-2-enoyl-CoA + Reduced acceptor (R03172, EC 1.3.8.5, 1.3.8.7). Catalysed by acyl-CoA dehydrogenase: UCRPA7_3836, UCRPA7_5802, UCRPA7_8022; short-chain 2-methylacyl-CoA dehydrogenase: UCRPA7_8128.
  2-Methylbut-2-enoyl-CoA => (2S,3S)-3-Hydroxy-2-methylbutanoyl-CoA. (2S,3S)-3-Hydroxy-2-methylbutanoyl-CoA <=> 2-Methylbut-2-enoyl-CoA + H2O (R04204, EC 4.2.1.17). Catalysed by enoyl-CoA hydratase: UCRPA7_2237.
  2-Methylacetoacetyl-CoA => Propanoyl-CoA + Acetyl-CoA. Propanoyl-CoA + Acetyl-CoA <=> CoA + 2-Methylacetoacetyl-CoA (R00927, EC 2.3.1.16). Catalysed by acetyl-CoA acyltransferase 1: UCRPA7_2713, UCRPA7_4347, UCRPA7_5273.
  Acetyl-CoA <=> Acetoacetyl-CoA. 2 Acetyl-CoA <=> CoA + Acetoacetyl-CoA (R00238, EC 2.3.1.16, 2.3.1.9). Catalysed by acetyl-CoA C-acetyltransferase: UCRPA7_1279, UCRPA7_2982, UCRPA7_3757; acetyl-CoA acyltransferase 1: UCRPA7_2713, UCRPA7_4347, UCRPA7_5273.
  Acetyl-CoA + Acetoacetyl-CoA => (S)-3-Hydroxy-3-methylglutaryl-CoA. (S)-3-Hydroxy-3-methylglutaryl-CoA + CoA <=> Acetyl-CoA + H2O + Acetoacetyl-CoA (R01978, EC 2.3.3.10). Catalysed by hydroxymethylglutaryl-CoA synthase: UCRPA7_4688.
  [Dihydrolipoyllysine-residue (2-methylpropanoyl)transferase] S-(2-methylpropanoyl)dihydrolipoyllysine => 2-Methylpropanoyl-CoA + Enzyme N6-(dihydrolipoyl)lysine. 2-Methylpropanoyl-CoA + Enzyme N6-(dihydrolipoyl)lysine <=> CoA + [Dihydrolipoyllysine-residue (2-methylpropanoyl)transferase] S-(2-methylpropanoyl)dihydrolipoyllysine (R02662, EC 2.3.1.168). Catalysed by 2-oxoisovalerate dehydrogenase E2 component (dihydrolipoyl transacylase): UCRPA7_2421.
  2-Methylpropanoyl-CoA => 2-Methylprop-2-enoyl-CoA. 2-Methylpropanoyl-CoA + Acceptor <=> 2-Methylprop-2-enoyl-CoA + Reduced acceptor (R02661, EC 1.3.8.5, 1.3.8.7). Catalysed by acyl-CoA dehydrogenase: UCRPA7_3836, UCRPA7_5802, UCRPA7_8022; short-chain 2-methylacyl-CoA dehydrogenase: UCRPA7_8128.
  2-Methylprop-2-enoyl-CoA => (S)-3-Hydroxyisobutyryl-CoA. 2-Methylprop-2-enoyl-CoA + H2O <=> (S)-3-Hydroxyisobutyryl-CoA (R04224, EC 4.2.1.17). Catalysed by enoyl-CoA hydratase: UCRPA7_2237.
  (S)-3-Hydroxyisobutyryl-CoA => (S)-3-Hydroxyisobutyrate. (S)-3-Hydroxyisobutyryl-CoA + H2O <=> CoA + (S)-3-Hydroxyisobutyrate (R05064, EC 3.1.2.4). Catalysed by 3-hydroxyisobutyryl-CoA hydrolase: UCRPA7_6892.
  (S)-3-Hydroxyisobutyrate <=> (S)-Methylmalonate semialdehyde. (S)-3-Hydroxyisobutyrate + NAD+ <=> (S)-Methylmalonate semialdehyde + NADH + H+ (R05066, EC 1.1.1.31). Catalysed by 3-hydroxyisobutyrate dehydrogenase: UCRPA7_7087; 3-hydroxyisobutyrate/3-hydroxypropionate dehydrogenase: UCRPA7_2168, UCRPA7_8112.
  (S)-Methylmalonate semialdehyde => Methylmalonate. (S)-Methylmalonate semialdehyde + NAD+ + H2O <=> Methylmalonate + NADH + H+ (R03869, EC 1.2.1.3). Catalysed by aldehyde dehydrogenase (NAD+): UCRPA7_3121, UCRPA7_3838, UCRPA7_3851, UCRPA7_4257, UCRPA7_8036, UCRPA7_861, UCRPA7_8857.
  3-Methylcrotonyl-CoA <=> 3-Hydroxyisovaleryl-CoA. 3-Hydroxyisovaleryl-CoA <=> 3-Methylcrotonyl-CoA + H2O (R04137, EC 4.2.1.17). Catalysed by enoyl-CoA hydratase: UCRPA7_2237.
  Acetoacetate <=> Acetoacetyl-CoA. Succinyl-CoA + Acetoacetate <=> Succinate + Acetoacetyl-CoA (R00410, EC 2.8.3.5). Catalysed by 3-oxoacid CoA-transferase: UCRPA7_2524, UCRPA7_3259.
  Acetoacetate => Acetoacetyl-CoA. ATP + Acetoacetate + CoA <=> AMP + Diphosphate + Acetoacetyl-CoA (R01357, EC 6.2.1.16). Catalysed by acetoacetyl-CoA synthetase: UCRPA7_4262, UCRPA7_57, UCRPA7_6084.
  L-Valine <=> 3-Methyl-2-oxobutanoic acid. L-Valine + 2-Oxoglutarate <=> 3-Methyl-2-oxobutanoic acid + L-Glutamate (R01214, EC 2.6.1.42). Catalysed by branched-chain amino acid aminotransferase: UCRPA7_1711, UCRPA7_7359, UCRPA7_755, UCRPA7_8427.
  2-Methyl-3-oxopropanoate => Propanoyl-CoA. 2-Methyl-3-oxopropanoate + CoA + NAD+ <=> Propanoyl-CoA + CO2 + NADH + H+ (R00922, EC 1.2.1.27). Catalysed by malonate-semialdehyde dehydrogenase (acetylating) / methylmalonate-semialdehyde dehydrogenase: UCRPA7_7725.
  L-Isoleucine => (S)-3-Methyl-2-oxopentanoic acid. L-Isoleucine + H2O + Oxygen <=> (S)-3-Methyl-2-oxopentanoic acid + Ammonia + Hydrogen peroxide (R02197, EC 1.4.3.2). Catalysed by L-amino-acid oxidase: UCRPA7_426.
  L-Isoleucine <=> (S)-3-Methyl-2-oxopentanoic acid. L-Isoleucine + 2-Oxoglutarate <=> (S)-3-Methyl-2-oxopentanoic acid + L-Glutamate (R02199, EC 2.6.1.42). Catalysed by branched-chain amino acid aminotransferase: UCRPA7_1711, UCRPA7_7359, UCRPA7_755, UCRPA7_8427.
  L-3-Aminoisobutanoate <=> (S)-Methylmalonate semialdehyde. L-3-Aminoisobutanoate + 2-Oxoglutarate <=> (S)-Methylmalonate semialdehyde + L-Glutamate (R04188, EC 2.6.1.22). Catalysed by 4-aminobutyrate aminotransferase / (S)-3-amino-2-methylpropionate transaminase: UCRPA7_2287, UCRPA7_6331.

This pathway is Valine, leucine and isoleucine degradation - Phaeoacremonium minimum.
KEGG pathway tmn00280
Class: Metabolism > Amino acid metabolism

## Modules complete in this genome
  Leucine degradation, leucine => acetoacetate + acetyl-CoA (M00036)
